Exopolysaccharide biosynthesis - Xiamenia xianingshaonis
KEGG pathway ebz00543
Organism: Xiamenia xianingshaonis (Prokaryotes > Bacteria > Actinomycetota > Xiamenia)
The steps and any description are KEGG's general ones. This genome's genes are matched to them by orthology.
Class: Metabolism > Glycan biosynthesis and metabolism

[Genes]
* J7S26_01420: MBOAT family protein [K19294]
* J7S26_02450: MBOAT family protein [K19294]
* J7S26_05150: MBOAT family protein [K19294]
* J7S26_06560: serine acetyltransferase [K00640; EC 2.3.1.30]
